# Peptidoglycan biosynthesis - Helicobacter ailurogastricus
KEGG pathway hail00550
Organism: Helicobacter ailurogastricus (Prokaryotes > Bacteria > Campylobacterota > Helicobacter)
Derived from the reference map by orthology, which does not show that the pathway is active here.
Class: Metabolism > Glycan biosynthesis and metabolism

Peptidoglycan is a macromolecule made of long aminosugar strands cross-linked by short peptides. It forms the cell wall in bacteria surrounding the cytoplasmic membrane. The glycan strands are typically comprised of repeating N-acetylglucosamine (GlcNAc) and N-acetylmuramic acid (MurNAc) disaccharides. Each MurNAc is linked to a peptide of three to five amino acid residues. Disaccharide subunits are first assembled on the cytoplasmic side of the bacterial membrane on a polyisoprenoid anchor (lipid I and II). Polymerization of disaccharide subunits by transglycosylases and cross-linking of glycan strands by transpeptidases occur on the other side of the membrane. Bacterial cell wall biosynthesis inhibitors form a major class of antibiotics.

Reactions
  UDP-N-acetyl-alpha-D-glucosamine => UDP-N-acetyl-3-(1-carboxyvinyl)-D-glucosamine. Phosphoenolpyruvate + UDP-N-acetyl-alpha-D-glucosamine <=> UDP-N-acetyl-3-(1-carboxyvinyl)-D-glucosamine + Orthophosphate (R00660, EC 2.5.1.7). Catalysed by UDP-N-acetylglucosamine 1-carboxyvinyltransferase: murA (ASB7_05520).
  UDP-N-acetyl-3-(1-carboxyvinyl)-D-glucosamine => UDP-N-acetylmuramate. UDP-N-acetylmuramate + NAD+ <=> UDP-N-acetyl-3-(1-carboxyvinyl)-D-glucosamine + NADH + H+ (R03191, EC 1.3.1.98). Catalysed by UDP-N-acetylmuramate dehydrogenase: murB (ASB7_07370).
  UDP-N-acetylmuramate => UDP-N-acetylmuramoyl-L-alanine. ATP + UDP-N-acetylmuramate + L-Alanine <=> ADP + Orthophosphate + UDP-N-acetylmuramoyl-L-alanine (R03193, EC 6.3.2.8). Catalysed by UDP-N-acetylmuramate--alanine ligase: murC (ASB7_06710).
  UDP-N-acetylmuramoyl-L-alanine => UDP-N-acetylmuramoyl-L-alanyl-D-glutamate. ATP + UDP-N-acetylmuramoyl-L-alanine + D-Glutamate <=> ADP + Orthophosphate + UDP-N-acetylmuramoyl-L-alanyl-D-glutamate (R02783, EC 6.3.2.9). Catalysed by UDP-N-acetylmuramoylalanine--D-glutamate ligase: murD (ASB7_14100).
  UDP-N-acetylmuramoyl-L-alanyl-gamma-D-glutamyl-L-lysine + D-Alanyl-D-alanine => UDPMurNAc(oyl-L-Ala-D-gamma-Glu-L-Lys-D-Ala-D-Ala). ATP + UDP-N-acetylmuramoyl-L-alanyl-gamma-D-glutamyl-L-lysine + D-Alanyl-D-alanine <=> ADP + Orthophosphate + UDPMurNAc(oyl-L-Ala-D-gamma-Glu-L-Lys-D-Ala-D-Ala) (R04573, EC 6.3.2.10). Catalysed by UDP-N-acetylmuramoyl-tripeptide--D-alanyl-D-alanine ligase: ASB7_11220.
  UDPMurNAc(oyl-L-Ala-D-gamma-Glu-L-Lys-D-Ala-D-Ala) + di-trans,poly-cis-Undecaprenyl phosphate => MurAc(oyl-L-Ala-D-gamma-Glu-L-Lys-D-Ala-D-Ala)-diphospho-undecaprenol. UDPMurNAc(oyl-L-Ala-D-gamma-Glu-L-Lys-D-Ala-D-Ala) + di-trans,poly-cis-Undecaprenyl phosphate <=> UMP + MurAc(oyl-L-Ala-D-gamma-Glu-L-Lys-D-Ala-D-Ala)-diphospho-undecaprenol (R05629, EC 2.7.8.13). Catalysed by phospho-N-acetylmuramoyl-pentapeptide-transferase: mraY (ASB7_14110).
  MurAc(oyl-L-Ala-D-gamma-Glu-L-Lys-D-Ala-D-Ala)-diphospho-undecaprenol => Undecaprenyl-diphospho-N-acetylmuramoyl-(N-acetylglucosamine)-L-alanyl-gamma-D-glutamyl-L-lysyl-D-alanyl-D-alanine. MurAc(oyl-L-Ala-D-gamma-Glu-L-Lys-D-Ala-D-Ala)-diphospho-undecaprenol + UDP-N-acetyl-alpha-D-glucosamine <=> Undecaprenyl-diphospho-N-acetylmuramoyl-(N-acetylglucosamine)-L-alanyl-gamma-D-glutamyl-L-lysyl-D-alanyl-D-alanine + UDP (R05662, EC 2.4.1.227). Catalysed by UDP-N-acetylglucosamine--N-acetylmuramyl-(pentapeptide) pyrophosphoryl-undecaprenol N-acetylglucosamine transferase: murG (ASB7_14790).
  UDP-N-acetylmuramoyl-L-alanyl-D-glutamate => UDP-N-acetylmuramoyl-L-alanyl-gamma-D-glutamyl-meso-2,6-diaminopimelate. ATP + UDP-N-acetylmuramoyl-L-alanyl-D-glutamate + meso-2,6-Diaminoheptanedioate <=> ADP + Orthophosphate + UDP-N-acetylmuramoyl-L-alanyl-gamma-D-glutamyl-meso-2,6-diaminopimelate (R02788, EC 6.3.2.13). Catalysed by UDP-N-acetylmuramoyl-L-alanyl-D-glutamate--2,6-diaminopimelate ligase: murE (ASB7_13000).
  UDP-N-acetylmuramoyl-L-alanyl-gamma-D-glutamyl-meso-2,6-diaminopimelate + D-Alanyl-D-alanine => UDP-N-acetylmuramoyl-L-alanyl-D-glutamyl-6-carboxy-L-lysyl-D-alanyl-D-alanine. ATP + UDP-N-acetylmuramoyl-L-alanyl-gamma-D-glutamyl-meso-2,6-diaminopimelate + D-Alanyl-D-alanine <=> ADP + Orthophosphate + UDP-N-acetylmuramoyl-L-alanyl-D-glutamyl-6-carboxy-L-lysyl-D-alanyl-D-alanine (R04617, EC 6.3.2.10). Catalysed by UDP-N-acetylmuramoyl-tripeptide--D-alanyl-D-alanine ligase: ASB7_11220.
  UDP-N-acetylmuramoyl-L-alanyl-D-glutamyl-6-carboxy-L-lysyl-D-alanyl-D-alanine + di-trans,poly-cis-Undecaprenyl phosphate => Undecaprenyl-diphospho-N-acetylmuramoyl-L-alanyl-D-glutamyl-meso-2,6-diaminopimeloyl-D-alanyl-D-alanine. UDP-N-acetylmuramoyl-L-alanyl-D-glutamyl-6-carboxy-L-lysyl-D-alanyl-D-alanine + di-trans,poly-cis-Undecaprenyl phosphate <=> UMP + Undecaprenyl-diphospho-N-acetylmuramoyl-L-alanyl-D-glutamyl-meso-2,6-diaminopimeloyl-D-alanyl-D-alanine (R05630, EC 2.7.8.13). Catalysed by phospho-N-acetylmuramoyl-pentapeptide-transferase: mraY.
  Undecaprenyl-diphospho-N-acetylmuramoyl-L-alanyl-D-glutamyl-meso-2,6-diaminopimeloyl-D-alanyl-D-alanine => Undecaprenyl-diphospho-N-acetylmuramoyl-(N-acetylglucosamine)-L-alanyl-D-glutamyl-meso-2,6-diaminopimeloyl-D-alanyl-D-alanine. Undecaprenyl-diphospho-N-acetylmuramoyl-L-alanyl-D-glutamyl-meso-2,6-diaminopimeloyl-D-alanyl-D-alanine + UDP-N-acetyl-alpha-D-glucosamine <=> Undecaprenyl-diphospho-N-acetylmuramoyl-(N-acetylglucosamine)-L-alanyl-D-glutamyl-meso-2,6-diaminopimeloyl-D-alanyl-D-alanine + UDP (R05032, EC 2.4.1.227). Catalysed by UDP-N-acetylglucosamine--N-acetylmuramyl-(pentapeptide) pyrophosphoryl-undecaprenol N-acetylglucosamine transferase: murG.
  UDP-N-acetyl-3-(1-carboxyvinyl)-D-glucosamine => UDP-N-acetylmuramate. UDP-N-acetylmuramate + NADP+ <=> UDP-N-acetyl-3-(1-carboxyvinyl)-D-glucosamine + NADPH + H+ (R03192, EC 1.3.1.98). Catalysed by UDP-N-acetylmuramate dehydrogenase: murB.
  D-Alanine <=> D-Alanyl-D-alanine. ATP + 2 D-Alanine <=> ADP + Orthophosphate + D-Alanyl-D-alanine (R01150, EC 6.3.2.4). Catalysed by D-alanine-D-alanine ligase: ddl (ASB7_11240).
  trans,trans-Farnesyl diphosphate => di-trans,poly-cis-Undecaprenyl diphosphate. trans,trans-Farnesyl diphosphate + 8 Isopentenyl diphosphate <=> di-trans,poly-cis-Undecaprenyl diphosphate + 8 Diphosphate (R06447, EC 2.5.1.31). Catalysed by undecaprenyl diphosphate synthase: uppS (ASB7_15110).
  di-trans,poly-cis-Undecaprenyl diphosphate => di-trans,poly-cis-Undecaprenyl phosphate. di-trans,poly-cis-Undecaprenyl diphosphate + H2O <=> di-trans,poly-cis-Undecaprenyl phosphate + Orthophosphate (R05627, EC 3.6.1.27). Catalysed by undecaprenyl-diphosphatase: ASB7_03260.

Other genes on the map
  ASB7_03590: penicillin-binding protein 1A [K05366; EC 2.4.99.28, 3.4.16.4]
  ASB7_01200: penicillin-binding protein 2 [K05515; EC 3.4.16.4]
  ASB7_09880: cell division protein FtsI [K03587; EC 3.4.16.4]
